# Multi-process regulation > calcium-dependent signalling > SnRK2-interacting calcium sensor activities

Organism: Oryza sativa Japonica Group
Source: MapMan bin assignment (MapMan store resource 541)

Multi-process regulation > calcium-dependent signalling > SnRK2-interacting calcium sensor activities > SCS-clade calcium sensor (2):
LOC4348196, LOC9270827

Multi-process regulation > calcium-dependent signalling > SnRK2-interacting calcium sensor activities > SRC1-clade calcium sensor (7):
- LOC4333095 (uncharacterized LOC4333095)
- LOC4345961 (uncharacterized LOC4345961)
- LOC4347408 (uncharacterized LOC4347408)
- LOC4347410 (uncharacterized LOC4347410)
- LOC4347412 (uncharacterized LOC4347412)
- LOC9270116 (uncharacterized LOC9270116)
- LOC9271885 (uncharacterized LOC9271885)

Multi-process regulation > calcium-dependent signalling > SnRK2-interacting calcium sensor activities > SRC2-clade calcium sensor (8):
LOC4347412, LOC9270116, LOC4333095, LOC4345961, LOC_Os11g30180, LOC4347408, LOC9271885, LOC4347410

Identifier: 27.8.3
Parent bin: Multi-process regulation > calcium-dependent signalling
Child terms with annotated genes: Multi-process regulation > calcium-dependent signalling > SnRK2-interacting calcium sensor activities > SCS-clade calcium sensor (2); Multi-process regulation > calcium-dependent signalling > SnRK2-interacting calcium sensor activities > SRC1-clade calcium sensor (7); Multi-process regulation > calcium-dependent signalling > SnRK2-interacting calcium sensor activities > SRC2-clade calcium sensor (8)
